Pathway: Inositol phosphate metabolism - Pseudactinotalea sp. HY158
KEGG pathway psei00562
Organism: Pseudactinotalea sp. HY158 (Prokaryotes > Bacteria > Actinomycetota > Pseudactinotalea)
Genes are placed on KEGG's reference pathway by orthology. The organism may not use every step.
Class: Metabolism > Carbohydrate metabolism

## Reactions
* Glycerone phosphate => D-Glyceraldehyde 3-phosphate. D-Glyceraldehyde 3-phosphate <=> Glycerone phosphate (R01015, EC 5.3.1.1). Catalysed by triosephosphate isomerase (TIM): GCE65_06685.
* 1D-myo-Inositol 3-phosphate => 1-Phosphatidyl-1D-myo-inositol 3-phosphate. 1D-myo-Inositol 3-phosphate + CDP-diacylglycerol <=> 1-Phosphatidyl-1D-myo-inositol 3-phosphate + CMP (R13328, EC 2.7.8.-). Catalysed by phosphatidylinositol phosphate synthase: GCE65_07250.
* D-Glucose 6-phosphate <=> 1D-myo-Inositol 3-phosphate (R07324, EC 5.5.1.4). Catalysed by myo-inositol-1-phosphate synthase: GCE65_11385, GCE65_15935.
